Organism: Roseibium alexandrii DFL-11. Proteins placed by automatic annotation (unreviewed entries).

Member: 6-carboxytetrahydropterin synthase (EC 4.1.2.50). Genes: SADFL11_2026 (A0A5E8GXP4), SADFL11_2422 (A0A5E8GYK5)
  7,8-dihydroneopterin 3'-triphosphate + H2O = 6-carboxy-5,6,7,8-tetrahydropterin + triphosphate + acetaldehyde + 2 H(+) [RHEA:27966]
Member: 7-carboxy-7-deazaguanine synthase (EC 4.3.99.3). Genes: queE (SADFL11_4097, A0A5E8H492)
  6-carboxy-5,6,7,8-tetrahydropterin + H(+) = 7-carboxy-7-carbaguanine + NH4(+) [RHEA:27974]
Member: 7-cyano-7-deazaguanine synthase (EC 6.3.4.20). Genes: queC (SADFL11_1590, A0A5E8GZ50)
  7-carboxy-7-carbaguanine + NH4(+) + 2 ATP = 7-cyano-7-carbaguanine + 2 AMP + 2 diphosphate + 2 H(+) [RHEA:27982]

Pathway: 7-cyano-7-deazaguanine biosynthesis (purine metabolism) in Roseibium alexandrii DFL-11.
